L-valine biosynthesis in Litoreibacter albidus

Class: Amino-acid biosynthesis. Proteins placed by automatic annotation (unreviewed entries).

Sub-pathway: L-valine from pyruvate
Step 1 of 4: acetolactate synthase (EC 2.2.1.6). Genes: SAMN04488001_1107 (A0A1H2TAU5), SAMN04488001_1110 (A0A1H2TB63)
  2 pyruvate + H(+) = (2S)-2-acetolactate + CO2 [RHEA:25249]
Step 2 of 4: ketol-acid reductoisomerase (NADP(+)) (EC 1.1.1.86); ketol-acid reductoisomerase [NAD(P)(+)] (EC 1.1.1.383). Genes: ilvC (SAMN04488001_0772, A0A1H2SCV4)
  (2R)-2,3-dihydroxy-3-methylbutanoate + NADP(+) = (2S)-2-acetolactate + NADPH + H(+) [RHEA:22068]
  (2R,3R)-2,3-dihydroxy-3-methylpentanoate + NADP(+) = (S)-2-ethyl-2-hydroxy-3-oxobutanoate + NADPH + H(+) [RHEA:13493]
Step 3 of 4: dihydroxy-acid dehydratase (EC 4.2.1.9). Genes: ilvD (SAMN04488001_1852, A0A1H2WHY2)
  (2R,3R)-2,3-dihydroxy-3-methylpentanoate = (S)-3-methyl-2-oxopentanoate + H2O [RHEA:27694]
  (2R)-2,3-dihydroxy-3-methylbutanoate = 3-methyl-2-oxobutanoate + H2O [RHEA:24809]
Step 4 of 4: branched-chain-amino-acid transaminase (EC 2.6.1.42). Genes: ilvE (SAMN04488001_1689, A0A1H2W0Z8)
  L-isoleucine + 2-oxoglutarate = (S)-3-methyl-2-oxopentanoate + L-glutamate [RHEA:24801]
  L-valine + 2-oxoglutarate = 3-methyl-2-oxobutanoate + L-glutamate [RHEA:24813]
  L-leucine + 2-oxoglutarate = 4-methyl-2-oxopentanoate + L-glutamate [RHEA:18321]
